Protein export - Sphingomonas daechungensis
KEGG pathway sdh03060
Organism: Sphingomonas daechungensis (Prokaryotes > Bacteria > Alphaproteobacteria > Sphingomonas)
Projected from a reference pathway through KEGG orthologs, so not all of it need apply to this organism.
Only part of this genome's gene assignments is listed here.
Class: Genetic Information Processing > Folding, sorting and degradation

Genes
* ffs (H9L15_10630): signal recognition particle 4.5S RNA [K01983]
* secB (H9L15_09060): preprotein translocase subunit SecB [K03071]
* secD (H9L15_04100): preprotein translocase subunit SecD [K03072]
* secE (H9L15_14005): preprotein translocase subunit SecE [K03073]
* secF (H9L15_04095): preprotein translocase subunit SecF [K03074]
* secG (H9L15_09450): preprotein translocase subunit SecG [K03075]
* secY (H9L15_02420): preprotein translocase subunit SecY [K03076]
* lepB (H9L15_05240): signal peptidase I [K03100; EC 3.4.21.89]
* lspA (H9L15_03225): signal peptidase II [K03101; EC 3.4.23.36]
* ffh (H9L15_11235): signal recognition particle protein [K03106; EC 3.6.5.4]
* tatA (H9L15_02850): sec-independent protein translocase protein TatA [K03116]
* tatB (H9L15_02845): sec-independent protein translocase protein TatB [K03117]
* tatC (H9L15_02840): sec-independent protein translocase protein TatC [K03118]
* yajC (H9L15_04105): preprotein translocase subunit YajC [K03210]
* yidC (H9L15_09120): YidC/Oxa1 family membrane protein insertase [K03217]
